Coccomyxa subellipsoidea C-169: enzymatic reactions outside pathways, EC 1.18

Source: CsubellipsoideaCyc

Reactions:
- 2 reduced  adrenodoxin + NADP+ + H+ <=> 2 oxidized adrenodoxin + NADPH (EC 1.18.1.6; RXN-13685)
   enzyme: ferredoxin reductase, encoded by 19462; evidence: computational
